Methane metabolism in Mobiluncus curtisii subsp holmesii ATCC 35242
Subsystem of AGORA2 Mobiluncus curtisii subsp holmesii ATCC 35242, a genome-scale metabolic model of Mobiluncus curtisii subsp holmesii ATCC 35242, version 2.01. It holds 3 reactions and 2 genes.
Reactions are grouped by the subsystem they have in other AGORA2 strains.

reaction | equation | compartment | EC | gene rule | PMID
FALDGAT: alpha,beta-Dihydroxyethyl-TPP:formaldehyde glycolaldehydetransferase | alpha,beta-Dihydroxyethyl-ThDP + formaldehyde <-> glycerone + H+ + Thiamine diphosphate | cytoplasm | - | WP_004010621.1 | -
X5PGAT: D-Xylulose-5-phosphate:formaldehyde glycolaldehydetransferase | formaldehyde + D-xylulose 5-phosphate(2-) <-> glycerone + Glyceraldehyde 3-phosphate | cytoplasm | - | WP_004010621.1 | -
MTHMOR: 5,10-Methylenetetrahydromethanopterin: NADP+ Oxidoreductase | 5,10-Methylenetetrahydromethanopterin + NADP+ <-> 5,10-Methenyl-5,6,7,8-tetrahydromethanopterin + NADPH | cytoplasm | - | WP_004010684.1 | -

Genes: WP_004010621.1, WP_004010684.1